Phenylalanine, tyrosine and tryptophan biosynthesis - Pampinifervens diazotrophicum
KEGG pathway pdiz00400
Organism: Pampinifervens diazotrophicum (Prokaryotes > Bacteria > Aquificota > Pampinifervens)
The steps and any description are KEGG's general ones. This genome's genes are matched to them by orthology.
Only part of this genome's gene assignments is listed here.
Class: Metabolism > Amino acid metabolism

## Tryptophan biosynthesis, chorismate => tryptophan (module M00023, complete in this genome)
(1) Chorismate => Anthranilate. Chorismate + Ammonia <=> Anthranilate + Pyruvate + H2O (R00985, EC 4.1.3.27). Catalysed by anthranilate synthase component I: trpE (IAE16_09255). Alternatively: Chorismate + L-Glutamine <=> Anthranilate + Pyruvate + L-Glutamate (R00986, EC 4.1.3.27). Catalysed by anthranilate synthase component I: trpE.
(2) Anthranilate <=> N-(5-Phospho-D-ribosyl)anthranilate. Reaction R01073.
(3) N-(5-Phospho-D-ribosyl)anthranilate <=> 1-(2-Carboxyphenylamino)-1-deoxy-D-ribulose 5-phosphate. Reaction R03509.
(4) 1-(2-Carboxyphenylamino)-1-deoxy-D-ribulose 5-phosphate <=> Indoleglycerol phosphate. Reaction R03508.
(5) Indoleglycerol phosphate <=> L-Tryptophan. L-Serine + Indoleglycerol phosphate <=> L-Tryptophan + D-Glyceraldehyde 3-phosphate + H2O (R02722, EC 4.2.1.20). Catalysed by tryptophan synthase alpha chain: trpA (IAE16_02000); tryptophan synthase beta chain: IAE16_02890.

## Shikimate pathway, phosphoenolpyruvate + erythrose-4P => chorismate (module M00022, partly present)
(1) Phosphoenolpyruvate + D-Erythrose 4-phosphate => 2-Dehydro-3-deoxy-D-arabino-heptonate 7-phosphate. Reaction R01826.
(2) 2-Dehydro-3-deoxy-D-arabino-heptonate 7-phosphate => 3-Dehydroquinate. Reaction R03083.
(3) 3-Dehydroquinate <=> 3-Dehydroshikimate. 3-Dehydroquinate <=> 3-Dehydroshikimate + H2O (R03084, EC 4.2.1.10). Catalysed by 3-dehydroquinate dehydratase I: aroD (IAE16_06990).
(4) 3-Dehydroshikimate <=> Shikimate. Reaction R02413.
(5) Shikimate => Shikimate 3-phosphate. ATP + Shikimate <=> ADP + Shikimate 3-phosphate (R02412, EC 2.7.1.71). Catalysed by shikimate kinase: IAE16_08945.
(6) Shikimate 3-phosphate <=> 5-O-(1-Carboxyvinyl)-3-phosphoshikimate. Phosphoenolpyruvate + Shikimate 3-phosphate <=> Orthophosphate + 5-O-(1-Carboxyvinyl)-3-phosphoshikimate (R03460, EC 2.5.1.19). Catalysed by 3-phosphoshikimate 1-carboxyvinyltransferase: aroA (IAE16_02760).
(7) 5-O-(1-Carboxyvinyl)-3-phosphoshikimate => Chorismate. 5-O-(1-Carboxyvinyl)-3-phosphoshikimate <=> Chorismate + Orthophosphate (R01714, EC 4.2.3.5). Catalysed by chorismate synthase: aroC (IAE16_06880).

## Further reactions
- Chorismate <=> Prephenate (R01715, EC 5.4.99.5). Catalysed by chorismate mutase / prephenate dehydratase: pheA (IAE16_00960).
- Prephenate => Phenylpyruvate. Prephenate <=> Phenylpyruvate + H2O + CO2 (R01373, EC 4.2.1.51). Catalysed by chorismate mutase / prephenate dehydratase: pheA.
- Phenylpyruvate <=> L-Phenylalanine. L-Phenylalanine + 2-Oxoglutarate <=> Phenylpyruvate + L-Glutamate (R00694, EC 2.6.1.1, 2.6.1.9). Catalysed by aspartate aminotransferase: IAE16_07530; histidinol-phosphate aminotransferase: hisC (IAE16_06415).
- 3-(4-Hydroxyphenyl)pyruvate <=> L-Tyrosine. L-Tyrosine + 2-Oxoglutarate <=> 3-(4-Hydroxyphenyl)pyruvate + L-Glutamate (R00734, EC 2.6.1.1, 2.6.1.9). Catalysed by aspartate aminotransferase: IAE16_07530; histidinol-phosphate aminotransferase: hisC.
- L-Arogenate => L-Phenylalanine. L-Arogenate <=> L-Phenylalanine + H2O + CO2 (R00691, EC 4.2.1.51). Catalysed by chorismate mutase / prephenate dehydratase: pheA.
- Indoleglycerol phosphate <=> Indole. Indoleglycerol phosphate <=> Indole + D-Glyceraldehyde 3-phosphate (R02340, EC 4.2.1.20). Catalysed by tryptophan synthase alpha chain: trpA; tryptophan synthase beta chain: IAE16_02890.
- Indole => L-Tryptophan. L-Serine + Indole <=> L-Tryptophan + H2O (R00674, EC 4.2.1.20). Catalysed by tryptophan synthase alpha chain: trpA; tryptophan synthase beta chain: IAE16_02890.
- 6-Deoxy-5-ketofructose 1-phosphate + L-Aspartate 4-semialdehyde => 2-Amino-3,7-dideoxy-D-threo-hept-6-ulosonic acid. L-Aspartate 4-semialdehyde + 6-Deoxy-5-ketofructose 1-phosphate <=> 2-Amino-3,7-dideoxy-D-threo-hept-6-ulosonic acid + Hydroxypyruvaldehyde phosphate (R08568, EC 2.2.1.10). Catalysed by fructose-bisphosphate aldolase / 2-amino-3,7-dideoxy-D-threo-hept-6-ulosonate synthase: IAE16_05120.

## Modules complete in this genome
- Tryptophan biosynthesis, chorismate => tryptophan (M00023)
